# Ciclev10018044m.g targets

Organism: Citrus clementina
Source: PlantRegMap
Method: promoter scan with the factor's binding motif, no further support

Genes with the motif in their promoter (1547):
Ciclev10000007m.g, Ciclev10000015m.g, Ciclev10000028m.g, Ciclev10000029m.g, Ciclev10000038m.g, Ciclev10000060m.g, Ciclev10000066m.g, Ciclev10000069m.g, Ciclev10000080m.g, Ciclev10000092m.g, Ciclev10000111m.g, Ciclev10000115m.g, Ciclev10000128m.g, Ciclev10000144m.g, Ciclev10000168m.g, Ciclev10000172m.g, Ciclev10000182m.g, Ciclev10000213m.g, Ciclev10000216m.g, Ciclev10000233m.g, Ciclev10000250m.g, Ciclev10000268m.g, Ciclev10000275m.g, Ciclev10000276m.g, Ciclev10000296m.g,
Ciclev10000313m.g, Ciclev10000343m.g, Ciclev10000344m.g, Ciclev10000379m.g, Ciclev10000417m.g, Ciclev10000421m.g, Ciclev10000432m.g, Ciclev10000450m.g, Ciclev10000467m.g, Ciclev10000468m.g, Ciclev10000541m.g, Ciclev10000605m.g, Ciclev10000618m.g, Ciclev10000649m.g, Ciclev10000704m.g, Ciclev10000720m.g, Ciclev10000753m.g, Ciclev10000813m.g, Ciclev10000835m.g, Ciclev10000855m.g, Ciclev10000876m.g, Ciclev10000889m.g, Ciclev10000891m.g, Ciclev10000919m.g, Ciclev10000921m.g,
Ciclev10000935m.g, Ciclev10001008m.g, Ciclev10001058m.g, Ciclev10001076m.g, Ciclev10001101m.g, Ciclev10001116m.g, Ciclev10001214m.g, Ciclev10001219m.g, Ciclev10001305m.g, Ciclev10001325m.g, Ciclev10001334m.g, Ciclev10001352m.g, Ciclev10001396m.g, Ciclev10001397m.g, Ciclev10001407m.g, Ciclev10001422m.g, Ciclev10001426m.g, Ciclev10001428m.g, Ciclev10001495m.g, Ciclev10001571m.g, Ciclev10001596m.g, Ciclev10001630m.g, Ciclev10001647m.g, Ciclev10001719m.g, Ciclev10001723m.g,
Ciclev10001767m.g, Ciclev10001769m.g, Ciclev10001773m.g, Ciclev10001804m.g, Ciclev10001818m.g, Ciclev10001872m.g, Ciclev10001886m.g, Ciclev10001931m.g, Ciclev10001979m.g, Ciclev10001982m.g, Ciclev10002009m.g, Ciclev10002036m.g, Ciclev10002041m.g, Ciclev10002089m.g, Ciclev10002090m.g, Ciclev10002108m.g, Ciclev10002204m.g, Ciclev10002205m.g, Ciclev10002223m.g, Ciclev10002229m.g, Ciclev10002261m.g, Ciclev10002297m.g, Ciclev10002354m.g, Ciclev10002360m.g, Ciclev10002397m.g,
Ciclev10002409m.g, Ciclev10002423m.g, Ciclev10002425m.g, Ciclev10002503m.g, Ciclev10002505m.g, Ciclev10002523m.g, Ciclev10002538m.g, Ciclev10002552m.g, Ciclev10002560m.g, Ciclev10002573m.g, Ciclev10002580m.g, Ciclev10002637m.g, Ciclev10002646m.g, Ciclev10002705m.g, Ciclev10002791m.g, Ciclev10002801m.g, Ciclev10002907m.g, Ciclev10002910m.g, Ciclev10002938m.g, Ciclev10002947m.g, Ciclev10002986m.g, Ciclev10002988m.g, Ciclev10003030m.g, Ciclev10003057m.g, Ciclev10003072m.g,
Ciclev10003095m.g, Ciclev10003110m.g, Ciclev10003112m.g, Ciclev10003114m.g, Ciclev10003127m.g, Ciclev10003151m.g, Ciclev10003185m.g, Ciclev10003187m.g, Ciclev10003193m.g, Ciclev10003203m.g, Ciclev10003221m.g, Ciclev10003237m.g, Ciclev10003263m.g, Ciclev10003286m.g, Ciclev10003313m.g, Ciclev10003339m.g, Ciclev10003350m.g, Ciclev10003379m.g, Ciclev10003407m.g, Ciclev10003415m.g, Ciclev10003429m.g, Ciclev10003448m.g, Ciclev10003449m.g, Ciclev10003455m.g, Ciclev10003466m.g,
Ciclev10003491m.g, Ciclev10003495m.g, Ciclev10003499m.g, Ciclev10003505m.g, Ciclev10003527m.g, Ciclev10003530m.g, Ciclev10003544m.g, Ciclev10003551m.g, Ciclev10003568m.g, Ciclev10003575m.g, Ciclev10003576m.g, Ciclev10003591m.g, Ciclev10003594m.g, Ciclev10003619m.g, Ciclev10003622m.g, Ciclev10003625m.g, Ciclev10003628m.g, Ciclev10003655m.g, Ciclev10003678m.g, Ciclev10003705m.g, Ciclev10003727m.g, Ciclev10003729m.g, Ciclev10003738m.g, Ciclev10003756m.g, Ciclev10003827m.g,
Ciclev10003840m.g, Ciclev10003846m.g, Ciclev10003894m.g, Ciclev10003911m.g, Ciclev10003968m.g, Ciclev10003971m.g, Ciclev10003984m.g, Ciclev10003996m.g, Ciclev10004026m.g, Ciclev10004034m.g, Ciclev10004047m.g, Ciclev10004064m.g, Ciclev10004081m.g, Ciclev10004105m.g, Ciclev10004106m.g, Ciclev10004117m.g, Ciclev10004118m.g, Ciclev10004132m.g, Ciclev10004152m.g, Ciclev10004153m.g, Ciclev10004167m.g, Ciclev10004188m.g, Ciclev10004206m.g, Ciclev10004216m.g, Ciclev10004238m.g,
Ciclev10004277m.g, Ciclev10004302m.g, Ciclev10004313m.g, Ciclev10004328m.g, Ciclev10004329m.g, Ciclev10004357m.g, Ciclev10004408m.g, Ciclev10004418m.g, Ciclev10004535m.g, Ciclev10004585m.g, Ciclev10004588m.g, Ciclev10004604m.g, Ciclev10004654m.g, Ciclev10004667m.g, Ciclev10004760m.g, Ciclev10004776m.g, Ciclev10004809m.g, Ciclev10004821m.g, Ciclev10004863m.g, Ciclev10004873m.g, Ciclev10004887m.g, Ciclev10004951m.g, Ciclev10004983m.g, Ciclev10005024m.g, Ciclev10005073m.g,
Ciclev10005136m.g, Ciclev10005148m.g, Ciclev10005210m.g, Ciclev10005374m.g, Ciclev10005379m.g, Ciclev10005397m.g, Ciclev10005436m.g, Ciclev10005444m.g, Ciclev10005483m.g, Ciclev10005501m.g, Ciclev10005508m.g, Ciclev10005512m.g, Ciclev10005529m.g, Ciclev10005542m.g, Ciclev10005574m.g, Ciclev10005603m.g, Ciclev10005641m.g, Ciclev10005725m.g, Ciclev10005756m.g, Ciclev10005780m.g, Ciclev10005817m.g, Ciclev10005826m.g, Ciclev10005849m.g, Ciclev10005905m.g, Ciclev10005943m.g,
Ciclev10005973m.g, Ciclev10005989m.g, Ciclev10005994m.g, Ciclev10006003m.g, Ciclev10006037m.g, Ciclev10006054m.g, Ciclev10006094m.g, Ciclev10006099m.g, Ciclev10006128m.g, Ciclev10006137m.g, Ciclev10006145m.g, Ciclev10006162m.g, Ciclev10006223m.g, Ciclev10006241m.g, Ciclev10006257m.g, Ciclev10006275m.g, Ciclev10006291m.g, Ciclev10006293m.g, Ciclev10006298m.g, Ciclev10006343m.g, Ciclev10006395m.g, Ciclev10006458m.g, Ciclev10006478m.g, Ciclev10006483m.g, Ciclev10006521m.g,
Ciclev10006525m.g, Ciclev10006545m.g, Ciclev10006621m.g, Ciclev10006648m.g, Ciclev10006692m.g, Ciclev10006693m.g, Ciclev10006705m.g, Ciclev10006706m.g, Ciclev10006721m.g, Ciclev10006738m.g, Ciclev10006764m.g, Ciclev10006772m.g, Ciclev10006785m.g, Ciclev10006787m.g, Ciclev10006804m.g, Ciclev10006828m.g, Ciclev10006854m.g, Ciclev10006856m.g, Ciclev10006862m.g, Ciclev10006865m.g, Ciclev10006876m.g, Ciclev10006884m.g, Ciclev10006891m.g, Ciclev10006893m.g, Ciclev10006931m.g,
Ciclev10006952m.g, Ciclev10006997m.g, Ciclev10007024m.g, Ciclev10007030m.g, Ciclev10007033m.g, Ciclev10007064m.g, Ciclev10007103m.g, Ciclev10007132m.g, Ciclev10007133m.g, Ciclev10007134m.g, Ciclev10007196m.g, Ciclev10007255m.g, Ciclev10007261m.g, Ciclev10007273m.g, Ciclev10007340m.g, Ciclev10007368m.g, Ciclev10007381m.g, Ciclev10007420m.g, Ciclev10007513m.g, Ciclev10007588m.g, Ciclev10007604m.g, Ciclev10007668m.g, Ciclev10007695m.g, Ciclev10007700m.g, Ciclev10007763m.g,
Ciclev10007818m.g, Ciclev10007859m.g, Ciclev10007865m.g, Ciclev10007883m.g, Ciclev10007892m.g, Ciclev10007893m.g, Ciclev10007902m.g, Ciclev10007906m.g, Ciclev10007916m.g, Ciclev10008000m.g, Ciclev10008046m.g, Ciclev10008050m.g, Ciclev10008059m.g, Ciclev10008071m.g, Ciclev10008097m.g, Ciclev10008106m.g, Ciclev10008116m.g, Ciclev10008120m.g, Ciclev10008411m.g, Ciclev10008412m.g, Ciclev10008481m.g, Ciclev10008518m.g, Ciclev10008537m.g, Ciclev10008544m.g, Ciclev10008567m.g,
Ciclev10008568m.g, Ciclev10008576m.g, Ciclev10008581m.g, Ciclev10008593m.g, Ciclev10008607m.g, Ciclev10008612m.g, Ciclev10008639m.g, Ciclev10008662m.g, Ciclev10008677m.g, Ciclev10008729m.g, Ciclev10008763m.g, Ciclev10008765m.g, Ciclev10008812m.g, Ciclev10008814m.g, Ciclev10008862m.g, Ciclev10008870m.g, Ciclev10008999m.g, Ciclev10009066m.g, Ciclev10009082m.g, Ciclev10009088m.g, Ciclev10009103m.g, Ciclev10009109m.g, Ciclev10009119m.g, Ciclev10009138m.g, Ciclev10009160m.g,
Ciclev10009206m.g, Ciclev10009223m.g, Ciclev10009275m.g, Ciclev10009314m.g, Ciclev10009319m.g, Ciclev10009354m.g, Ciclev10009370m.g, Ciclev10009403m.g, Ciclev10009448m.g, Ciclev10009464m.g, Ciclev10009507m.g, Ciclev10009521m.g, Ciclev10009541m.g, Ciclev10009622m.g, Ciclev10009629m.g, Ciclev10009635m.g, Ciclev10009680m.g, Ciclev10009711m.g, Ciclev10009733m.g, Ciclev10009812m.g, Ciclev10009849m.g, Ciclev10009863m.g, Ciclev10009871m.g, Ciclev10009900m.g, Ciclev10009955m.g,
Ciclev10009956m.g, Ciclev10009957m.g, Ciclev10009973m.g, Ciclev10009985m.g, Ciclev10009986m.g, Ciclev10010008m.g, Ciclev10010017m.g, Ciclev10010020m.g, Ciclev10010030m.g, Ciclev10010052m.g, Ciclev10010078m.g, Ciclev10010135m.g, Ciclev10010144m.g, Ciclev10010146m.g, Ciclev10010151m.g, Ciclev10010183m.g, Ciclev10010214m.g, Ciclev10010227m.g, Ciclev10010261m.g, Ciclev10010266m.g, Ciclev10010289m.g, Ciclev10010291m.g, Ciclev10010294m.g, Ciclev10010308m.g, Ciclev10010323m.g,
Ciclev10010337m.g, Ciclev10010358m.g, Ciclev10010382m.g, Ciclev10010391m.g, Ciclev10010406m.g, Ciclev10010451m.g, Ciclev10010459m.g, Ciclev10010481m.g, Ciclev10010487m.g, Ciclev10010493m.g, Ciclev10010522m.g, Ciclev10010543m.g, Ciclev10010550m.g, Ciclev10010564m.g, Ciclev10010574m.g, Ciclev10010578m.g, Ciclev10010589m.g, Ciclev10010593m.g, Ciclev10010620m.g, Ciclev10010623m.g, Ciclev10010644m.g, Ciclev10010648m.g, Ciclev10010670m.g, Ciclev10010679m.g, Ciclev10010680m.g,
Ciclev10010708m.g, Ciclev10010710m.g, Ciclev10010717m.g, Ciclev10010719m.g, Ciclev10010734m.g, Ciclev10010739m.g, Ciclev10010745m.g, Ciclev10010746m.g, Ciclev10010778m.g, Ciclev10010793m.g, Ciclev10010813m.g, Ciclev10010815m.g, Ciclev10010816m.g, Ciclev10010833m.g, Ciclev10010889m.g, Ciclev10010896m.g, Ciclev10010918m.g, Ciclev10010956m.g, Ciclev10011020m.g, Ciclev10011088m.g, Ciclev10011098m.g, Ciclev10011147m.g, Ciclev10011153m.g, Ciclev10011166m.g, Ciclev10011195m.g,
Ciclev10011214m.g, Ciclev10011217m.g, Ciclev10011241m.g, Ciclev10011265m.g, Ciclev10011273m.g, Ciclev10011285m.g, Ciclev10011287m.g, Ciclev10011307m.g, Ciclev10011332m.g, Ciclev10011356m.g, Ciclev10011363m.g, Ciclev10011376m.g, Ciclev10011394m.g, Ciclev10011433m.g, Ciclev10011518m.g, Ciclev10011536m.g, Ciclev10011570m.g, Ciclev10011620m.g, Ciclev10011674m.g, Ciclev10011710m.g, Ciclev10011799m.g, Ciclev10011878m.g, Ciclev10011886m.g, Ciclev10011891m.g, Ciclev10011932m.g,
Ciclev10011934m.g, Ciclev10011973m.g, Ciclev10012066m.g, Ciclev10012077m.g, Ciclev10012086m.g, Ciclev10012089m.g, Ciclev10012142m.g, Ciclev10012160m.g, Ciclev10012177m.g, Ciclev10012189m.g, Ciclev10012227m.g, Ciclev10012237m.g, Ciclev10012240m.g, Ciclev10012247m.g, Ciclev10012274m.g, Ciclev10012311m.g, Ciclev10012320m.g, Ciclev10012381m.g, Ciclev10012400m.g, Ciclev10012465m.g, Ciclev10012547m.g, Ciclev10012557m.g, Ciclev10012589m.g, Ciclev10012613m.g, Ciclev10012618m.g,
Ciclev10012623m.g, Ciclev10012645m.g, Ciclev10012652m.g, Ciclev10012677m.g, Ciclev10012695m.g, Ciclev10012705m.g, Ciclev10012716m.g, Ciclev10012757m.g, Ciclev10012835m.g, Ciclev10012884m.g, Ciclev10012932m.g, Ciclev10012971m.g, Ciclev10012995m.g, Ciclev10012998m.g, Ciclev10013005m.g, Ciclev10013023m.g, Ciclev10013040m.g, Ciclev10013073m.g, Ciclev10013107m.g, Ciclev10013116m.g, Ciclev10013130m.g, Ciclev10013177m.g, Ciclev10013194m.g, Ciclev10013195m.g, Ciclev10013270m.g,
Ciclev10013277m.g, Ciclev10013288m.g, Ciclev10013300m.g, Ciclev10013303m.g, Ciclev10013327m.g, Ciclev10013352m.g, Ciclev10013360m.g, Ciclev10013405m.g, Ciclev10013411m.g, Ciclev10013413m.g, Ciclev10013417m.g, Ciclev10013428m.g, Ciclev10013432m.g, Ciclev10013441m.g, Ciclev10013498m.g, Ciclev10013510m.g, Ciclev10013541m.g, Ciclev10013548m.g, Ciclev10013550m.g, Ciclev10013555m.g, Ciclev10013560m.g, Ciclev10013568m.g, Ciclev10013605m.g, Ciclev10013649m.g, Ciclev10013656m.g,
Ciclev10013687m.g, Ciclev10013736m.g, Ciclev10013747m.g, Ciclev10013755m.g, Ciclev10013759m.g, Ciclev10013761m.g, Ciclev10013772m.g, Ciclev10013788m.g, Ciclev10013806m.g, Ciclev10013807m.g, Ciclev10013818m.g, Ciclev10013820m.g, Ciclev10013827m.g, Ciclev10013829m.g, Ciclev10013837m.g, Ciclev10013845m.g, Ciclev10013848m.g, Ciclev10013870m.g, Ciclev10013886m.g, Ciclev10013888m.g, Ciclev10013897m.g, Ciclev10013907m.g, Ciclev10013940m.g, Ciclev10014018m.g, Ciclev10014025m.g,
Ciclev10014058m.g, Ciclev10014079m.g, Ciclev10014083m.g, Ciclev10014097m.g, Ciclev10014120m.g, Ciclev10014133m.g, Ciclev10014144m.g, Ciclev10014153m.g, Ciclev10014171m.g, Ciclev10014172m.g, Ciclev10014212m.g, Ciclev10014213m.g, Ciclev10014220m.g, Ciclev10014232m.g, Ciclev10014241m.g, Ciclev10014256m.g, Ciclev10014261m.g, Ciclev10014300m.g, Ciclev10014313m.g, Ciclev10014324m.g, Ciclev10014385m.g, Ciclev10014393m.g, Ciclev10014400m.g, Ciclev10014410m.g, Ciclev10014434m.g,
Ciclev10014437m.g, Ciclev10014439m.g, Ciclev10014450m.g, Ciclev10014483m.g, Ciclev10014529m.g, Ciclev10014540m.g, Ciclev10014556m.g, Ciclev10014617m.g, Ciclev10014647m.g, Ciclev10014713m.g, Ciclev10014723m.g, Ciclev10014775m.g, Ciclev10014807m.g, Ciclev10014814m.g, Ciclev10014850m.g, Ciclev10014944m.g, Ciclev10014958m.g, Ciclev10014962m.g, Ciclev10014973m.g, Ciclev10015023m.g, Ciclev10015035m.g, Ciclev10015069m.g, Ciclev10015071m.g, Ciclev10015083m.g, Ciclev10015105m.g,
Ciclev10015116m.g, Ciclev10015120m.g, Ciclev10015129m.g, Ciclev10015131m.g, Ciclev10015169m.g, Ciclev10015184m.g, Ciclev10015223m.g, Ciclev10015269m.g, Ciclev10015290m.g, Ciclev10015353m.g, Ciclev10015364m.g, Ciclev10015469m.g, Ciclev10015537m.g, Ciclev10015565m.g, Ciclev10015576m.g, Ciclev10015579m.g, Ciclev10015641m.g, Ciclev10015743m.g, Ciclev10015792m.g, Ciclev10015826m.g, Ciclev10015889m.g, Ciclev10015930m.g, Ciclev10015958m.g, Ciclev10015979m.g, Ciclev10016013m.g,
Ciclev10016069m.g, Ciclev10016087m.g, Ciclev10016094m.g, Ciclev10016123m.g, Ciclev10016124m.g, Ciclev10016126m.g, Ciclev10016172m.g, Ciclev10016174m.g, Ciclev10016191m.g, Ciclev10016207m.g, Ciclev10016214m.g, Ciclev10016219m.g, Ciclev10016236m.g, Ciclev10016281m.g, Ciclev10016311m.g, Ciclev10016356m.g, Ciclev10016441m.g, Ciclev10016450m.g, Ciclev10016475m.g, Ciclev10016492m.g, Ciclev10016556m.g, Ciclev10016599m.g, Ciclev10016635m.g, Ciclev10016661m.g, Ciclev10016683m.g,
Ciclev10016755m.g, Ciclev10016774m.g, Ciclev10016785m.g, Ciclev10016822m.g, Ciclev10016863m.g, Ciclev10016927m.g, Ciclev10016988m.g, Ciclev10017162m.g, Ciclev10017213m.g, Ciclev10017232m.g, Ciclev10017240m.g, Ciclev10017245m.g, Ciclev10017264m.g, Ciclev10017277m.g, Ciclev10017299m.g, Ciclev10017306m.g, Ciclev10017329m.g, Ciclev10017339m.g, Ciclev10017351m.g, Ciclev10017377m.g, Ciclev10017406m.g, Ciclev10017448m.g, Ciclev10017466m.g, Ciclev10017470m.g, Ciclev10017475m.g,
Ciclev10017493m.g, Ciclev10017502m.g, Ciclev10017511m.g, Ciclev10017513m.g, Ciclev10017527m.g, Ciclev10017533m.g, Ciclev10017565m.g, Ciclev10017570m.g, Ciclev10017586m.g, Ciclev10017607m.g, Ciclev10017610m.g, Ciclev10017620m.g, Ciclev10017632m.g, Ciclev10017640m.g, Ciclev10017648m.g, Ciclev10017652m.g, Ciclev10017668m.g, Ciclev10017671m.g, Ciclev10017676m.g, Ciclev10017678m.g, Ciclev10017689m.g, Ciclev10017720m.g, Ciclev10017750m.g, Ciclev10017753m.g, Ciclev10017762m.g,
Ciclev10017793m.g, Ciclev10017811m.g, Ciclev10017819m.g, Ciclev10017845m.g, Ciclev10017888m.g, Ciclev10017890m.g, Ciclev10017897m.g, Ciclev10017905m.g, Ciclev10017913m.g, Ciclev10017924m.g, Ciclev10017930m.g, Ciclev10017936m.g, Ciclev10017958m.g, Ciclev10017994m.g, Ciclev10018003m.g, Ciclev10018005m.g, Ciclev10018016m.g, Ciclev10018017m.g, Ciclev10018022m.g, Ciclev10018026m.g, Ciclev10018029m.g, Ciclev10018033m.g, Ciclev10018035m.g, Ciclev10018036m.g, Ciclev10018037m.g,
Ciclev10018038m.g, Ciclev10018070m.g, Ciclev10018071m.g, Ciclev10018097m.g, Ciclev10018115m.g, Ciclev10018117m.g, Ciclev10018122m.g, Ciclev10018123m.g, Ciclev10018137m.g, Ciclev10018142m.g, Ciclev10018153m.g, Ciclev10018189m.g, Ciclev10018207m.g, Ciclev10018209m.g, Ciclev10018217m.g, Ciclev10018220m.g, Ciclev10018222m.g, Ciclev10018233m.g, Ciclev10018327m.g, Ciclev10018328m.g, Ciclev10018329m.g, Ciclev10018334m.g, Ciclev10018350m.g, Ciclev10018392m.g, Ciclev10018393m.g,
Ciclev10018443m.g, Ciclev10018446m.g, Ciclev10018449m.g, Ciclev10018472m.g, Ciclev10018477m.g, Ciclev10018506m.g, Ciclev10018514m.g, Ciclev10018517m.g, Ciclev10018525m.g, Ciclev10018533m.g, Ciclev10018535m.g, Ciclev10018542m.g, Ciclev10018622m.g, Ciclev10018645m.g, Ciclev10018670m.g, Ciclev10018691m.g, Ciclev10018715m.g, Ciclev10018739m.g, Ciclev10018757m.g, Ciclev10018759m.g, Ciclev10018801m.g, Ciclev10018804m.g, Ciclev10018815m.g, Ciclev10018820m.g, Ciclev10018822m.g,
Ciclev10018833m.g, Ciclev10018849m.g, Ciclev10018876m.g, Ciclev10018937m.g, Ciclev10018961m.g, Ciclev10018974m.g, Ciclev10019005m.g, Ciclev10019014m.g, Ciclev10019041m.g, Ciclev10019077m.g, Ciclev10019120m.g, Ciclev10019136m.g, Ciclev10019145m.g, Ciclev10019154m.g, Ciclev10019185m.g, Ciclev10019193m.g, Ciclev10019231m.g, Ciclev10019250m.g, Ciclev10019278m.g, Ciclev10019291m.g, Ciclev10019296m.g, Ciclev10019321m.g, Ciclev10019349m.g, Ciclev10019361m.g, Ciclev10019365m.g,
Ciclev10019374m.g, Ciclev10019383m.g, Ciclev10019457m.g, Ciclev10019470m.g, Ciclev10019513m.g, Ciclev10019524m.g, Ciclev10019527m.g, Ciclev10019534m.g, Ciclev10019537m.g, Ciclev10019541m.g, Ciclev10019562m.g, Ciclev10019565m.g, Ciclev10019693m.g, Ciclev10019696m.g, Ciclev10019709m.g, Ciclev10019710m.g, Ciclev10019728m.g, Ciclev10019756m.g, Ciclev10019760m.g, Ciclev10019767m.g, Ciclev10019771m.g, Ciclev10019811m.g, Ciclev10019918m.g, Ciclev10019938m.g, Ciclev10019950m.g,
Ciclev10019956m.g, Ciclev10019970m.g, Ciclev10020006m.g, Ciclev10020012m.g, Ciclev10020027m.g, Ciclev10020040m.g, Ciclev10020069m.g, Ciclev10020165m.g, Ciclev10020210m.g, Ciclev10020218m.g, Ciclev10020222m.g, Ciclev10020228m.g, Ciclev10020352m.g, Ciclev10020358m.g, Ciclev10020366m.g, Ciclev10020368m.g, Ciclev10020399m.g, Ciclev10020418m.g, Ciclev10020446m.g, Ciclev10020548m.g, Ciclev10020572m.g, Ciclev10020580m.g, Ciclev10020600m.g, Ciclev10020604m.g, Ciclev10020620m.g,
Ciclev10020622m.g, Ciclev10020637m.g, Ciclev10020741m.g, Ciclev10020750m.g, Ciclev10020805m.g, Ciclev10020806m.g, Ciclev10020816m.g, Ciclev10020855m.g, Ciclev10020900m.g, Ciclev10020902m.g, Ciclev10020911m.g, Ciclev10020923m.g, Ciclev10020940m.g, Ciclev10020963m.g, Ciclev10021006m.g, Ciclev10021043m.g, Ciclev10021087m.g, Ciclev10021143m.g, Ciclev10021217m.g, Ciclev10021219m.g, Ciclev10021220m.g, Ciclev10021310m.g, Ciclev10021354m.g, Ciclev10021452m.g, Ciclev10021493m.g,
Ciclev10021498m.g, Ciclev10021518m.g, Ciclev10021532m.g, Ciclev10021567m.g, Ciclev10021689m.g, Ciclev10021704m.g, Ciclev10021729m.g, Ciclev10021732m.g, Ciclev10021791m.g, Ciclev10021851m.g, Ciclev10021854m.g, Ciclev10021867m.g, Ciclev10021874m.g, Ciclev10021940m.g, Ciclev10021944m.g, Ciclev10021945m.g, Ciclev10021946m.g, Ciclev10021949m.g, Ciclev10021956m.g, Ciclev10021988m.g, Ciclev10022060m.g, Ciclev10022084m.g, Ciclev10022090m.g, Ciclev10022100m.g, Ciclev10022105m.g,
Ciclev10022133m.g, Ciclev10022248m.g, Ciclev10022283m.g, Ciclev10022296m.g, Ciclev10022375m.g, Ciclev10022419m.g, Ciclev10022424m.g, Ciclev10022485m.g, Ciclev10022507m.g, Ciclev10022536m.g, Ciclev10022542m.g, Ciclev10022558m.g, Ciclev10022588m.g, Ciclev10022633m.g, Ciclev10022654m.g, Ciclev10022675m.g, Ciclev10022725m.g, Ciclev10022731m.g, Ciclev10022762m.g, Ciclev10022801m.g, Ciclev10022819m.g, Ciclev10022828m.g, Ciclev10022874m.g, Ciclev10022892m.g, Ciclev10022894m.g,
Ciclev10022924m.g, Ciclev10022950m.g, Ciclev10022990m.g, Ciclev10023045m.g, Ciclev10023058m.g, Ciclev10023107m.g, Ciclev10023159m.g, Ciclev10023167m.g, Ciclev10023194m.g, Ciclev10023233m.g, Ciclev10023278m.g, Ciclev10023282m.g, Ciclev10023296m.g, Ciclev10023302m.g, Ciclev10023333m.g, Ciclev10023347m.g, Ciclev10023365m.g, Ciclev10023390m.g, Ciclev10023392m.g, Ciclev10023401m.g, Ciclev10023402m.g, Ciclev10023432m.g, Ciclev10023444m.g, Ciclev10023466m.g, Ciclev10023518m.g,
Ciclev10023532m.g, Ciclev10023536m.g, Ciclev10023545m.g, Ciclev10023546m.g, Ciclev10023549m.g, Ciclev10023559m.g, Ciclev10023567m.g, Ciclev10023569m.g, Ciclev10023583m.g, Ciclev10023598m.g, Ciclev10023602m.g, Ciclev10023605m.g, Ciclev10023610m.g, Ciclev10023638m.g, Ciclev10023648m.g, Ciclev10023656m.g, Ciclev10023668m.g, Ciclev10023678m.g, Ciclev10023682m.g, Ciclev10023688m.g, Ciclev10023692m.g, Ciclev10023693m.g, Ciclev10023699m.g, Ciclev10023701m.g, Ciclev10023715m.g,
Ciclev10023732m.g, Ciclev10023766m.g, Ciclev10023780m.g, Ciclev10023781m.g, Ciclev10023794m.g, Ciclev10023797m.g, Ciclev10023800m.g, Ciclev10023803m.g, Ciclev10023810m.g, Ciclev10023822m.g, Ciclev10023824m.g, Ciclev10023859m.g, Ciclev10023872m.g, Ciclev10023890m.g, Ciclev10023897m.g, Ciclev10023943m.g, Ciclev10023954m.g, Ciclev10023955m.g, Ciclev10023960m.g, Ciclev10023962m.g, Ciclev10024030m.g, Ciclev10024041m.g, Ciclev10024060m.g, Ciclev10024062m.g, Ciclev10024070m.g,
Ciclev10024072m.g, Ciclev10024080m.g, Ciclev10024113m.g, Ciclev10024145m.g, Ciclev10024146m.g, Ciclev10024148m.g, Ciclev10024164m.g, Ciclev10024168m.g, Ciclev10024181m.g, Ciclev10024188m.g, Ciclev10024192m.g, Ciclev10024197m.g, Ciclev10024202m.g, Ciclev10024207m.g, Ciclev10024217m.g, Ciclev10024227m.g, Ciclev10024236m.g, Ciclev10024238m.g, Ciclev10024240m.g, Ciclev10024255m.g, Ciclev10024259m.g, Ciclev10024270m.g, Ciclev10024277m.g, Ciclev10024314m.g, Ciclev10024315m.g,
Ciclev10024355m.g, Ciclev10024358m.g, Ciclev10024363m.g, Ciclev10024406m.g, Ciclev10024413m.g, Ciclev10024419m.g, Ciclev10024451m.g, Ciclev10024458m.g, Ciclev10024512m.g, Ciclev10024524m.g, Ciclev10024531m.g, Ciclev10024541m.g, Ciclev10024543m.g, Ciclev10024588m.g, Ciclev10024592m.g, Ciclev10024609m.g, Ciclev10024626m.g, Ciclev10024660m.g, Ciclev10024671m.g, Ciclev10024687m.g, Ciclev10024699m.g, Ciclev10024719m.g, Ciclev10024729m.g, Ciclev10024745m.g, Ciclev10024766m.g,
Ciclev10024767m.g, Ciclev10024822m.g, Ciclev10024839m.g, Ciclev10024846m.g, Ciclev10024873m.g, Ciclev10024909m.g, Ciclev10024937m.g, Ciclev10024939m.g, Ciclev10024980m.g, Ciclev10024982m.g, Ciclev10025017m.g, Ciclev10025029m.g, Ciclev10025057m.g, Ciclev10025103m.g, Ciclev10025146m.g, Ciclev10025148m.g, Ciclev10025149m.g, Ciclev10025166m.g, Ciclev10025169m.g, Ciclev10025206m.g, Ciclev10025207m.g, Ciclev10025211m.g, Ciclev10025214m.g, Ciclev10025244m.g, Ciclev10025268m.g,
Ciclev10025269m.g, Ciclev10025347m.g, Ciclev10025361m.g, Ciclev10025368m.g, Ciclev10025417m.g, Ciclev10025419m.g, Ciclev10025420m.g, Ciclev10025428m.g, Ciclev10025436m.g, Ciclev10025459m.g, Ciclev10025460m.g, Ciclev10025496m.g, Ciclev10025497m.g, Ciclev10025507m.g, Ciclev10025531m.g, Ciclev10025593m.g, Ciclev10025630m.g, Ciclev10025644m.g, Ciclev10025683m.g, Ciclev10025690m.g, Ciclev10025715m.g, Ciclev10025723m.g, Ciclev10025762m.g, Ciclev10025777m.g, Ciclev10025787m.g,
Ciclev10025792m.g, Ciclev10025825m.g, Ciclev10025842m.g, Ciclev10025866m.g, Ciclev10025905m.g, Ciclev10025915m.g, Ciclev10025927m.g, Ciclev10025957m.g, Ciclev10025964m.g, Ciclev10025979m.g, Ciclev10025986m.g, Ciclev10026005m.g, Ciclev10026020m.g, Ciclev10026070m.g, Ciclev10026090m.g, Ciclev10026127m.g, Ciclev10026129m.g, Ciclev10026237m.g, Ciclev10026281m.g, Ciclev10026291m.g, Ciclev10026322m.g, Ciclev10026328m.g, Ciclev10026350m.g, Ciclev10026365m.g, Ciclev10026391m.g,
Ciclev10026439m.g, Ciclev10026555m.g, Ciclev10026557m.g, Ciclev10026558m.g, Ciclev10026576m.g, Ciclev10026655m.g, Ciclev10026672m.g, Ciclev10026688m.g, Ciclev10026745m.g, Ciclev10026799m.g, Ciclev10026826m.g, Ciclev10026829m.g, Ciclev10026841m.g, Ciclev10026847m.g, Ciclev10026848m.g, Ciclev10026858m.g, Ciclev10026895m.g, Ciclev10026900m.g, Ciclev10026909m.g, Ciclev10026922m.g, Ciclev10026942m.g, Ciclev10026979m.g, Ciclev10026994m.g, Ciclev10026997m.g, Ciclev10027000m.g,
Ciclev10027024m.g, Ciclev10027039m.g, Ciclev10027042m.g, Ciclev10027066m.g, Ciclev10027107m.g, Ciclev10027118m.g, Ciclev10027142m.g, Ciclev10027144m.g, Ciclev10027175m.g, Ciclev10027180m.g, Ciclev10027186m.g, Ciclev10027190m.g, Ciclev10027224m.g, Ciclev10027229m.g, Ciclev10027241m.g, Ciclev10027242m.g, Ciclev10027249m.g, Ciclev10027258m.g, Ciclev10027270m.g, Ciclev10027338m.g, Ciclev10027340m.g, Ciclev10027342m.g, Ciclev10027346m.g, Ciclev10027365m.g, Ciclev10027379m.g,
Ciclev10027389m.g, Ciclev10027404m.g, Ciclev10027433m.g, Ciclev10027442m.g, Ciclev10027450m.g, Ciclev10027459m.g, Ciclev10027474m.g, Ciclev10027479m.g, Ciclev10027480m.g, Ciclev10027483m.g, Ciclev10027500m.g, Ciclev10027538m.g, Ciclev10027548m.g, Ciclev10027573m.g, Ciclev10027574m.g, Ciclev10027575m.g, Ciclev10027613m.g, Ciclev10027646m.g, Ciclev10027667m.g, Ciclev10027694m.g, Ciclev10027715m.g, Ciclev10027721m.g, Ciclev10027725m.g, Ciclev10027728m.g, Ciclev10027742m.g,
Ciclev10027745m.g, Ciclev10027752m.g, Ciclev10027755m.g, Ciclev10027758m.g, Ciclev10027760m.g, Ciclev10027763m.g, Ciclev10027803m.g, Ciclev10027871m.g, Ciclev10027961m.g, Ciclev10027979m.g, Ciclev10028010m.g, Ciclev10028023m.g, Ciclev10028054m.g, Ciclev10028072m.g, Ciclev10028101m.g, Ciclev10028120m.g, Ciclev10028125m.g, Ciclev10028129m.g, Ciclev10028138m.g, Ciclev10028157m.g, Ciclev10028168m.g, Ciclev10028169m.g, Ciclev10028175m.g, Ciclev10028210m.g, Ciclev10028249m.g,
Ciclev10028255m.g, Ciclev10028276m.g, Ciclev10028302m.g, Ciclev10028310m.g, Ciclev10028349m.g, Ciclev10028352m.g, Ciclev10028378m.g, Ciclev10028404m.g, Ciclev10028426m.g, Ciclev10028436m.g, Ciclev10028440m.g, Ciclev10028445m.g, Ciclev10028471m.g, Ciclev10028561m.g, Ciclev10028634m.g, Ciclev10028655m.g, Ciclev10028731m.g, Ciclev10028752m.g, Ciclev10028755m.g, Ciclev10028815m.g, Ciclev10028818m.g, Ciclev10028839m.g, Ciclev10028845m.g, Ciclev10028858m.g, Ciclev10028955m.g,
Ciclev10029016m.g, Ciclev10029031m.g, Ciclev10029040m.g, Ciclev10029047m.g, Ciclev10029120m.g, Ciclev10029172m.g, Ciclev10029203m.g, Ciclev10029241m.g, Ciclev10029246m.g, Ciclev10029250m.g, Ciclev10029263m.g, Ciclev10029281m.g, Ciclev10029299m.g, Ciclev10029327m.g, Ciclev10029328m.g, Ciclev10029360m.g, Ciclev10029362m.g, Ciclev10029379m.g, Ciclev10029394m.g, Ciclev10029426m.g, Ciclev10029452m.g, Ciclev10029495m.g, Ciclev10029512m.g, Ciclev10029520m.g, Ciclev10029531m.g,
Ciclev10029564m.g, Ciclev10029606m.g, Ciclev10029610m.g, Ciclev10029629m.g, Ciclev10029640m.g, Ciclev10029652m.g, Ciclev10029678m.g, Ciclev10029687m.g, Ciclev10029783m.g, Ciclev10029822m.g, Ciclev10029898m.g, Ciclev10029910m.g, Ciclev10029929m.g, Ciclev10029936m.g, Ciclev10029962m.g, Ciclev10029974m.g, Ciclev10029986m.g, Ciclev10029992m.g, Ciclev10029999m.g, Ciclev10030002m.g, Ciclev10030008m.g, Ciclev10030031m.g, Ciclev10030032m.g, Ciclev10030081m.g, Ciclev10030108m.g,
Ciclev10030111m.g, Ciclev10030117m.g, Ciclev10030126m.g, Ciclev10030160m.g, Ciclev10030179m.g, Ciclev10030184m.g, Ciclev10030244m.g, Ciclev10030266m.g, Ciclev10030288m.g, Ciclev10030294m.g, Ciclev10030301m.g, Ciclev10030315m.g, Ciclev10030324m.g, Ciclev10030325m.g, Ciclev10030341m.g, Ciclev10030402m.g, Ciclev10030411m.g, Ciclev10030432m.g, Ciclev10030433m.g, Ciclev10030461m.g, Ciclev10030482m.g, Ciclev10030519m.g, Ciclev10030528m.g, Ciclev10030542m.g, Ciclev10030554m.g,
Ciclev10030581m.g, Ciclev10030587m.g, Ciclev10030601m.g, Ciclev10030605m.g, Ciclev10030630m.g, Ciclev10030633m.g, Ciclev10030639m.g, Ciclev10030662m.g, Ciclev10030700m.g, Ciclev10030710m.g, Ciclev10030770m.g, Ciclev10030808m.g, Ciclev10030817m.g, Ciclev10030820m.g, Ciclev10030877m.g, Ciclev10030927m.g, Ciclev10030935m.g, Ciclev10030945m.g, Ciclev10030953m.g, Ciclev10030972m.g, Ciclev10030976m.g, Ciclev10031010m.g, Ciclev10031018m.g, Ciclev10031025m.g, Ciclev10031026m.g,
Ciclev10031090m.g, Ciclev10031124m.g, Ciclev10031140m.g, Ciclev10031144m.g, Ciclev10031195m.g, Ciclev10031201m.g, Ciclev10031202m.g, Ciclev10031212m.g, Ciclev10031224m.g, Ciclev10031264m.g, Ciclev10031320m.g, Ciclev10031324m.g, Ciclev10031363m.g, Ciclev10031369m.g, Ciclev10031375m.g, Ciclev10031404m.g, Ciclev10031412m.g, Ciclev10031493m.g, Ciclev10031508m.g, Ciclev10031531m.g, Ciclev10031547m.g, Ciclev10031568m.g, Ciclev10031661m.g, Ciclev10031678m.g, Ciclev10031701m.g,
Ciclev10031722m.g, Ciclev10031728m.g, Ciclev10031737m.g, Ciclev10031844m.g, Ciclev10031871m.g, Ciclev10031881m.g, Ciclev10031886m.g, Ciclev10031888m.g, Ciclev10031891m.g, Ciclev10031906m.g, Ciclev10031948m.g, Ciclev10031955m.g, Ciclev10031969m.g, Ciclev10031990m.g, Ciclev10032024m.g, Ciclev10032065m.g, Ciclev10032126m.g, Ciclev10032127m.g, Ciclev10032131m.g, Ciclev10032139m.g, Ciclev10032148m.g, Ciclev10032152m.g, Ciclev10032172m.g, Ciclev10032289m.g, Ciclev10032293m.g,
Ciclev10032297m.g, Ciclev10032300m.g, Ciclev10032350m.g, Ciclev10032355m.g, Ciclev10032364m.g, Ciclev10032367m.g, Ciclev10032432m.g, Ciclev10032468m.g, Ciclev10032506m.g, Ciclev10032594m.g, Ciclev10032601m.g, Ciclev10032603m.g, Ciclev10032613m.g, Ciclev10032618m.g, Ciclev10032722m.g, Ciclev10032797m.g, Ciclev10032804m.g, Ciclev10032816m.g, Ciclev10032827m.g, Ciclev10032828m.g, Ciclev10032836m.g, Ciclev10032851m.g, Ciclev10032896m.g, Ciclev10032901m.g, Ciclev10032992m.g,
Ciclev10032998m.g, Ciclev10033000m.g, Ciclev10033018m.g, Ciclev10033058m.g, Ciclev10033072m.g, Ciclev10033073m.g, Ciclev10033088m.g, Ciclev10033117m.g, Ciclev10033148m.g, Ciclev10033156m.g, Ciclev10033184m.g, Ciclev10033196m.g, Ciclev10033206m.g, Ciclev10033219m.g, Ciclev10033220m.g, Ciclev10033255m.g, Ciclev10033256m.g, Ciclev10033258m.g, Ciclev10033260m.g, Ciclev10033266m.g, Ciclev10033283m.g, Ciclev10033295m.g, Ciclev10033299m.g, Ciclev10033314m.g, Ciclev10033324m.g,
Ciclev10033338m.g, Ciclev10033345m.g, Ciclev10033350m.g, Ciclev10033364m.g, Ciclev10033398m.g, Ciclev10033411m.g, Ciclev10033418m.g, Ciclev10033443m.g, Ciclev10033447m.g, Ciclev10033463m.g, Ciclev10033475m.g, Ciclev10033500m.g, Ciclev10033520m.g, Ciclev10033527m.g, Ciclev10033531m.g, Ciclev10033608m.g, Ciclev10033659m.g, Ciclev10033669m.g, Ciclev10033676m.g, Ciclev10033681m.g, Ciclev10033688m.g, Ciclev10033708m.g, Ciclev10033710m.g, Ciclev10033720m.g, Ciclev10033721m.g,
Ciclev10033738m.g, Ciclev10033750m.g, Ciclev10033772m.g, Ciclev10033778m.g, Ciclev10033780m.g, Ciclev10033784m.g, Ciclev10033801m.g, Ciclev10033811m.g, Ciclev10033820m.g, Ciclev10033830m.g, Ciclev10033862m.g, Ciclev10033869m.g, Ciclev10033871m.g, Ciclev10033872m.g, Ciclev10033882m.g, Ciclev10033895m.g, Ciclev10033909m.g, Ciclev10033929m.g, Ciclev10033942m.g, Ciclev10033956m.g, Ciclev10033976m.g, Ciclev10033985m.g
